Fatty acid biosynthesis in Rhizobium grahamii

Class: Lipid metabolism. Proteins placed by automatic annotation (unreviewed entries).

Member: enoyl-[acyl-carrier-protein] reductase (NADH) (EC 1.3.1.9). Genes: fabI (FZ934_16920, A0A5Q0C7K0), fabI (FZ934_21875, A0A5Q0CG45)
  a 2,3-saturated acyl-[ACP] + NAD(+) = a (2E)-enoyl-[ACP] + NADH + H(+) [RHEA:10240]
Member: beta-ketoacyl-[acyl-carrier-protein] synthase III (EC 2.3.1.180). Genes: fabH (FZ934_04185, A0A5Q0C714)
  malonyl-[ACP] + acetyl-CoA + H(+) = 3-oxobutanoyl-[ACP] + CO2 + CoA [RHEA:12080]
Member: 3-hydroxyacyl-[acyl-carrier-protein] dehydratase (EC 4.2.1.59); trans-2-decenoyl-[acyl-carrier-protein] isomerase (EC 5.3.3.14). Genes: fabA (FZ934_16930, A0A370KWV9)
  a (3R)-hydroxyacyl-[ACP] = a (2E)-enoyl-[ACP] + H2O [RHEA:13097]
  (3R)-hydroxydecanoyl-[ACP] = (2E)-decenoyl-[ACP] + H2O [RHEA:41860]
  (2E)-decenoyl-[ACP] = (3Z)-decenoyl-[ACP] [RHEA:23568]
Member: 3-oxoacyl-[acyl-carrier-protein] reductase (EC 1.1.1.100). Genes: fabG (FZ934_03790, A0A5Q0C7M8)
  a (3R)-hydroxyacyl-[ACP] + NADP(+) = a 3-oxoacyl-[ACP] + NADPH + H(+) [RHEA:17397]
Member: beta-ketoacyl-[acyl-carrier-protein] synthase I (EC 2.3.1.41); beta-ketoacyl-[acyl-carrier-protein] synthase II (EC 2.3.1.179). Genes: fabF (FZ934_03800, A0A5Q0C6V2)
  a fatty acyl-[ACP] + malonyl-[ACP] + H(+) = a 3-oxoacyl-[ACP] + holo-[ACP] + CO2 [RHEA:22836]
  (9Z)-hexadecenoyl-[ACP] + malonyl-[ACP] + H(+) = 3-oxo-(11Z)-octadecenoyl-[ACP] + holo-[ACP] + CO2 [RHEA:55040]
Other members. Genes: acpP (FZ934_03795, A0A370KTJ6), FZ934_05225 (A0A5Q0C3Q2)
